EMBL GEMs Carnobacterium alterfunditum DSM 5972 pf4, a genome-scale metabolic model of Carnobacterium alterfunditum DSM 5972 pf4: subsystems with one or two reactions
The model file names no subsystems; reactions are grouped by the subsystem or pathway that their identifiers have in BiGG, VMH, KEGG or MetaCyc, so a group may be only a fragment of its pathway.

1. 3-oxoadipate CoA-transferase, EC 2.8.3.6
   Succinyl-CoA + 3-Oxoadipate => 3-Oxoadipyl-CoA + Succinate  (cytosol)
Subsystem: Aromatic Compounds Degradation, B Ketoadipate pathway

1. 3-oxoadipyl-CoA thiolase, EC 2.3.1.174
   Coenzyme A + 3-Oxoadipyl-CoA => Acetyl-CoA + Succinyl-CoA  (cytosol)
   Genes: WP_034546524.1 or WP_034548821.1
Subsystem: Benzoate degradation

1. Acetyl CoA C acyltransferase  decanoyl CoA, EC 2.3.1.16
   Acetyl-CoA + Decanoyl CoA <=> 3-Oxododecanoyl-CoA + Coenzyme A  (cytosol)
2. Acyl CoA dehydrogenase  decanoyl CoA, EC 1.1.1, 1.3.99.3
   Nicotinamide adenine dinucleotide + Decanoyl CoA <=> Trans-Dec-2-enoyl-CoA + H+ + Nicotinamide adenine dinucleotide - reduced  (cytosol)
   Genes: WP_034546522.1
Subsystem: Lipids

1. Acyl-CoA dehydrogenase (butanoyl-CoA), EC 1.3.99.2
   Crotonoyl-CoA + H+ + Nicotinamide adenine dinucleotide - reduced => Butanoyl-CoA + Nicotinamide adenine dinucleotide  (cytosol)
   Genes: WP_034546522.1
2. Acyl-CoA dehydrogenase (hexanoyl-CoA), EC 1.3.1.44
   H+ + Trans-Hex-2-enoyl-CoA + Nicotinamide adenine dinucleotide - reduced => Hexanoyl-CoA (n-C6:0CoA) + Nicotinamide adenine dinucleotide  (cytosol)
   Genes: WP_034546522.1
Subsystem: Fatty Acid Degradation

1. [acyl-carrier-protein] phosphodiesterase, EC 3.1.4.14
   Acyl carrier protein + H2O => Apoprotein + H+ + Pantetheine 4'-phosphate  (cytosol)
   Genes: WP_034545792.1
Subsystem: Vitamins & Cofactor Biosynthesis

1. Acetoin dehydrogenase
   Coenzyme A + Nicotinamide adenine dinucleotide + R Acetoin => Acetaldehyde + Acetyl-CoA + H+ + Nicotinamide adenine dinucleotide - reduced  (cytosol)
   Genes: WP_034547647.1 and WP_034547648.1 and WP_034547651.1 and WP_034549076.1
Subsystem: Alternate Carbon, Butanediol Metabolism

1. Acylphosphatase (2), EC 3.6.1.7
   Acetyl phosphate + H2O => Acetate + H+ + Phosphate  (cytosol)
   Genes: WP_034547919.1
Subsystem: Pyruvate Met

1. Adenylate kinase (d form)
   DAMP + DATP <=> 2 DADP  (cytosol)
   Genes: WP_034546905.1 or WP_051905764.1
Subsystem: Nucleotides

1. Murein lytic transglycosylase (murein4p4p) (periplasm)
   Two linked disacharide tetrapeptide murein units (uncrosslinked, middle of chain) => 2 N-Acetyl-D-glucosamine(anhydrous)N-Acetylmuramyl-tetrapeptide  (periplasm)
2. N-Acetyl-D-glucosamine(anhydrous)N-Acetylmuramyl-tetrapeptide amidase (periplasm)
   N-Acetyl-D-glucosamine(anhydrous)N-Acetylmuramyl-tetrapeptide + H2O => L-alanine-D-glutamate-meso-2,6-diaminoheptanedioate-D-alanine + N-Acetyl-D-glucosamine(anhydrous)N-Acetylmuramic acid  (periplasm)
Subsystem: Murein Recycling

1. Phosphoribosylaminoimidazole carboxylase  ATP dependent
   5-amino-1-(5-phospho-D-ribosyl)imidazole + ATP + CO2 + H2O => 5-amino-1-(5-phospho-D-ribosyl)imidazole-4-carboxylate + ADP + 2 H+ + Phosphate  (cytosol)
   Genes: WP_034546817.1 and WP_034546819.1
Subsystem: Purine metabolism (De novo)

1. D-alanine transaminase, EC 2.6.1.21
   2-Oxoglutarate + D-Alanine <=> D-Glutamate + Pyruvate  (cytosol)
   Genes: WP_034548014.1
Subsystem: Stickland Reaction

1. L-arginine transport via ABC system, EC 3.6.3.21
   ATP [cytosol] + H2O [cytosol] + L-Arginine [extracellular space] => ADP [cytosol] + L-Arginine [cytosol] + H+ [cytosol] + Phosphate [cytosol]
   Genes: WP_034546097.1 and WP_034548289.1 and WP_034548292.1
2. L-threonine transport via ABC system
   ATP [cytosol] + H2O [cytosol] + L-Threonine [extracellular space] => ADP [cytosol] + H+ [cytosol] + Phosphate [cytosol] + L-Threonine [cytosol]
   Genes: WP_034545681.1 and WP_034545683.1 and WP_034545685.1 and WP_034545687.1 and WP_034548882.1
Subsystem: ATP-driven transport

1. Arginine/ornithine antiporter
   Ornithine [cytosol] + L-Arginine [extracellular space] <=> L-Arginine [cytosol] + Ornithine [extracellular space]
   Genes: WP_034546229.1
Subsystem: ARG transport

1. Benzoate CoA ligase, EC 6.2.1.25
   ATP + Coenzyme A + 4 H+ + Benzoate => AMP + Diphosphate + Benzoyl-CoA  (cytosol)
2. Benzoylsuccinyl-CoA thiolase
   Coenzyme A + 4 H+ + O-Succinylbenzoyl-CoA <=> Succinyl-CoA + Benzoyl-CoA  (cytosol)
Subsystem: Aromatic Compound degradation

1. Carbamate kinase, EC 2.7.2.2
   ATP + CO2 + Ammonium <=> ADP + Carbamoyl phosphate + 2 H+  (cytosol)
   Genes: WP_034546227.1
2. Nitrite Reductase (Ubiquinole-8, periplasm)
   3 Ubiquinol-8 [cytosol] + 2 H+ [periplasm] + Nitrite [periplasm] => 3 Ubiquinone-8 [cytosol] + 2 H2O [periplasm] + Ammonium [periplasm]
Subsystem: Nitrogen metabolism

1. CHOLINE-SULFATASE-RXN, EC 3.1.6.6
   H2O + Choline sulfate => Choline + H+ + Sulfate  (cytosol)
   Genes: WP_034545715.1
Subsystem: Alternate Carbon and Nitrogen source, Amines and Polyamines Metabolism

1. Chorismate transport inout via proton symport
   H+ [extracellular space] + Chorismate [extracellular space] <=> Chorismate [cytosol] + H+ [cytosol]
Subsystem: Secondary transporters

1. D amino acid oxidase, EC 1.4.3.3
   D-Alanine + H2O + O2 => Hydrogen peroxide + Ammonium + Pyruvate  (cytosol)
   Genes: WP_034547315.1
Subsystem: Other Amino Acid Metabolism

1. GTP cyclohydrolase II
   GTP + 3 H2O => Formate + 2 H+ + Diphosphate + 2 5 Diamino 6 hydroxy 4 5 phosphoribosylamino pyrimidine  (cytosol)
   Genes: WP_081884489.1
2. Diaminohydroxyphosphoribosylaminopyrimidine deaminase
   H+ + H2O + 2 5 Diamino 6 hydroxy 4 5 phosphoribosylamino pyrimidine => 5-Amino-6-(5'-phosphoribosylamino)uracil + Ammonium  (cytosol)
   Genes: WP_034547679.1
Subsystem: Riboflavin metabolism

1. 6,7-dihydropteridine reductase, EC 1.5.1.34
   H+ + Nicotinamide adenine dinucleotide - reduced + 6,7-Dihydrobiopterin => Nicotinamide adenine dinucleotide + Tetrahydrobiopterin  (cytosol)
   Genes: WP_034546846.1
Subsystem: Tetrahydrobiopterin

1. Decaprenyl synthase, EC 2.5.1.91
   Farnesyl diphosphate + 7 Isopentenyl diphosphate => 7 Diphosphate + All trans Decaprenyl diphosphate  (cytosol)
2. Undecaprenyl-diphosphate synthase
   Isopentenyl diphosphate + All trans Decaprenyl diphosphate => Diphosphate + Undecaprenyl diphosphate  (cytosol)
   Genes: WP_051905792.1
Subsystem: Polyprenyl Metabolism

1. Fatty acid  CoA ligase  hexadecanoate, EC 6.2.1.3
   ATP + Coenzyme A + Hexadecanoate (n-C16:0) => AMP + Palmitoyl-CoA (n-C16:0CoA) + Diphosphate  (cytosol)
   Genes: WP_034545610.1
Subsystem: Fatty acid activation

1. D Fructose 1 phosphate D glyceraldehyde 3 phosphate lyase, EC 4.1.2.13
   D-Fructose 1-phosphate <=> Dihydroxyacetone phosphate + D-Glyceraldehyde  (cytosol)
   Genes: WP_034547339.1
2. D sorbitol dehydrogenase  D fructose producing, EC 1.1.1.15
   Nicotinamide adenine dinucleotide + D-Sorbitol => D-Fructose + H+ + Nicotinamide adenine dinucleotide - reduced  (cytosol)
   Genes: WP_034546399.1
Subsystem: Fructose and mannose metabolism

1. Quinon:iron(III) oxidoreductase
   2 Fe3+ [extracellular space] + Ubiquinol [cytosol] => 2 Fe2+ [extracellular space] + 2 H+ [extracellular space] + Ubiquinone [cytosol]
2. NAD:FAD oxidoreductase
   Flavin adenine dinucleotide reduced + 2 Nicotinamide adenine dinucleotide + Ferredoxin (reduced form 4:2) <=> Flavin adenine dinucleotide oxidized + 2 Nicotinamide adenine dinucleotide - reduced + Ferredoxin (oxidized form 4:2)  (cytosol)
Subsystem: Energy Metabolism

1. Glycine-cleavage complex, EC 1.4.4.2
   Glycine + H+ + Lipoylprotein => CO2 + S Aminomethyldihydrolipoylprotein  (cytosol)
   Genes: WP_034545875.1 and WP_034545877.1
Subsystem: Glycine, serine and threonine metabolism

1. Glycine cleavage complex, EC 2.1.2.10
   5,6,7,8-Tetrahydrofolate + S Aminomethyldihydrolipoylprotein => 5,10-Methylenetetrahydrofolate + Ammonium + Dihydrolipolprotein  (cytosol)
   Genes: WP_034545882.1 or (WP_034545882.1 and WP_051905806.1)
Subsystem: One carbon pool by folate

1. Glutamine synthetase, EC 6.3.1.2
   ATP + L-Glutamate + Ammonium => ADP + L-Glutamine + H+ + Phosphate  (cytosol)
   Genes: WP_034548777.1
2. Glutamate dehydrogenase (NADP), EC 1.4.1.4
   L-Glutamate + H2O + Nicotinamide adenine dinucleotide phosphate <=> 2-Oxoglutarate + H+ + Nicotinamide adenine dinucleotide phosphate - reduced + Ammonium  (cytosol)
   Genes: WP_034548391.1
Subsystem: Glutamate metabolism

1. Glycerate kinase, EC 2.7.1.31
   ATP + (R)-Glycerate => 3-Phospho-D-glycerate + ADP + H+  (cytosol)
Subsystem: Glyoxylate Metabolism

1. Glycolate oxidase, EC 1.1.3.15
   Glycolate + O2 => Glyoxylate + Hydrogen peroxide  (cytosol)
2. Glycine oxidase, EC 1.4.3.19, 1.4.3.3
   Glycine + H2O + O2 => Glyoxylate + Hydrogen peroxide + Ammonium  (cytosol)
   Genes: WP_034547315.1
Subsystem: Glyoxylate and dicarboxylate metabolism

1. Glyoxalase I; Ni-dependent, EC 4.4.1.5
   (R)-S-Lactoylglutathione <=> Reduced glutathione + Methylglyoxal  (cytosol)
   Genes: WP_034545899.1
Subsystem: Calvin cycle/Pentose phosphate pathway

1. Glutathione peridoxase, EC 1.11.1.9
   2 Reduced glutathione + Hydrogen peroxide => Oxidized glutathione + 2 H2O  (cytosol)
   Genes: WP_034547529.1
Subsystem: Glutathione metabolism

1. Malate dehydrogenase, EC 1.1.1.37
   L-Malate + Nicotinamide adenine dinucleotide <=> H+ + Nicotinamide adenine dinucleotide - reduced + Oxaloacetate  (cytosol)
   Genes: WP_034545299.1 or WP_034546500.1
Subsystem: Citric Acid Cycle

1. Myo Inositol 1 phosphate synthase, EC 5.5.1.4
   D-Glucose 6-phosphate => 1D-myo-Inositol 1-phosphate  (cytosol)
Subsystem: Inositol phosphate metabolism

1. NAPRTase, EC 2.4.2.11
   H+ + Nicotinate + 5-Phospho-alpha-D-ribose 1-diphosphate => Nicotinate D-ribonucleotide + Diphosphate  (cytosol)
   Genes: WP_034547427.1
Subsystem: Nicotinate and nicotinamide metabolism

1. Nucleoside-triphosphatase (ATP), EC 3.6.4.9
   ATP + H2O => ADP + H+ + Phosphate  (cytosol)
   Genes: WP_034547239.1 or WP_034548476.1 or WP_034548619.1
2. ATP maintenance requirement, EC 3.6.1.15, 3.6.1.3, 3.6.1.5
   ATP + H2O => ADP + H+ + Phosphate  (cytosol)
   Genes: none (spontaneous)
Subsystem: Biomass and maintenance functions

1. Nitrate reductase
   2 H+ [cytosol] + Nitrate [cytosol] + Menaquinol 7 [cytosol] => H2O [cytosol] + Nitrite [cytosol] + 2 H+ [extracellular space] + Menaquinone 7 [cytosol]
Subsystem: Membrane bioenergetics

1. Phenylacetic acid transport via outer membrane porin
   Phenylacetic acid [extracellular space] <=> Phenylacetic acid [periplasm]
   Genes: WP_034546636.1
Subsystem: Aromatic Acid Breakdown

1. Pyruvate carboxylase, EC 6.4.1.1
   ATP + Bicarbonate + Pyruvate => ADP + H+ + Oxaloacetate + Phosphate  (cytosol)
   Genes: WP_034548410.1
2. Pyruvate dehydrogenase (dihydrolipoamide dehydrogenase) reversible, EC 1.8.1.4
   Nicotinamide adenine dinucleotide + Dihydrolipoamide => H+ + Nicotinamide adenine dinucleotide - reduced + Lipoamide  (cytosol)
   Genes: WP_034545887.1 or WP_034548398.1
Subsystem: TCA cycle

1. Pyruvate dehydrogenase (lipoamide), EC 1.2.4.1
   H+ + Pyruvate + Lipoamide => CO2 + S-Acetyldihydrolipoamide  (cytosol)
   Genes: WP_034545887.1
2. Pyruvate dehydrogenase (dihydrolipoamide) reversible, EC 2.3.1.12
   Coenzyme A + S-Acetyldihydrolipoamide <=> Acetyl-CoA + Dihydrolipoamide  (cytosol)
Subsystem: Gluconeogenesis

1. L-Phenylalanine,tetrahydrobiopterin:oxygen oxidoreductase (4-hydroxylating) Phenylalanine, tyrosine and tryptophan biosynthesis EC:1.14.16.1
   O2 + L-Phenylalanine + Tetrahydrobiopterin => H2O + L-Tyrosine + 6,7-Dihydrobiopterin  (cytosol)
Subsystem: Homogentisate Pathway

1. Pyridoxal oxidase, EC 1.4.3.5
   2 Hydrogen peroxide + Pyridoxamine => 2 H2O + Ammonium + 0.5 O2 + Pyridoxal  (cytosol)
Subsystem: Pyridoxine Metabolism

1. Raffinose hydrolyzing enzyme, EC 3.2.1.26
   H2O + Raffinose => D-Fructose + Melibiose  (cytosol)
   Genes: WP_034546217.1
Subsystem: Raffinose Metabolism

1. SHCHF2
   Fe2+ + Sirohydrochlorin 2 => 2 H+ + Siroheme  (cytosol)
   Genes: WP_034547309.1
Subsystem: Cofactor Metabolism

1. Succinyl-coA reductase (NADPH), EC 1.2.1.76
   H+ + Nicotinamide adenine dinucleotide phosphate - reduced + Succinyl-CoA <=> Coenzyme A + Nicotinamide adenine dinucleotide phosphate + Succinic semialdehyde  (cytosol)
   Genes: WP_034549002.1
Subsystem: Oxidoreduction of electron transfer metabolites

1. DTDP-4-dehydrorhamnose reductase, EC 1.1.1.133
   DTDP-L-rhamnose + Nicotinamide adenine dinucleotide phosphate <=> DTDP-4-dehydro-6-deoxy-L-mannose + H+ + Nicotinamide adenine dinucleotide phosphate - reduced  (cytosol)
   Genes: WP_034545417.1
Subsystem: Lipopolysaccharide biosynthesis

1. L-allo-Threonine Aldolase, EC 4.1.2.5
   L-Allo-threonine => Acetaldehyde + Glycine  (cytosol)
   Genes: WP_034548886.1
2. Threonine aldolase, EC 4.1.2.5
   L-Threonine => Acetaldehyde + Glycine  (cytosol)
   Genes: WP_034548886.1
Subsystem: Glycine, serine, alanine, and threonine metabolism

1. Tryptophan transaminase, EC 2.6.1.27
   2-Oxoglutarate + L-Tryptophan <=> L-Glutamate + Indolepyruvate  (cytosol)
   Genes: WP_034546712.1
Subsystem: Tryptophan metabolism

1. UDP-N-acetyl-D-glucosamine 2-epimerase (Hydrolysis), EC 5.1.3.7
   H2O + UDP-N-acetyl-D-glucosamine => N-Acetyl-D-mannosamine + H+ + UDP  (cytosol)
   Genes: WP_034545457.1
Subsystem: Aminosugar metabolism